Organism: Rhodoferax koreensis. Proteins placed by automatic annotation (unreviewed entries).

Sub-pathway: L-valine from pyruvate
Step 1 of 4: acetolactate synthase (EC 2.2.1.6). Genes: RD110_14210 (A0A1P8JWS9), RD110_14205 (A0A1P8JWY6)
  2 pyruvate + H(+) = (2S)-2-acetolactate + CO2 [RHEA:25249]
Step 2 of 4: ketol-acid reductoisomerase (NADP(+)) (EC 1.1.1.86); ketol-acid reductoisomerase [NAD(P)(+)] (EC 1.1.1.383). Genes: ilvC (RD110_14200, A0A1P8JWT0)
  (2R)-2,3-dihydroxy-3-methylbutanoate + NADP(+) = (2S)-2-acetolactate + NADPH + H(+) [RHEA:22068]
  (2R,3R)-2,3-dihydroxy-3-methylpentanoate + NADP(+) = (S)-2-ethyl-2-hydroxy-3-oxobutanoate + NADPH + H(+) [RHEA:13493]
Step 3 of 4: dihydroxy-acid dehydratase (EC 4.2.1.9). Genes: ilvD (RD110_03400, A0A1P8JRH5), ilvD (RD110_11140, A0A1P8JVH2)
  (2R)-2,3-dihydroxy-3-methylbutanoate = 3-methyl-2-oxobutanoate + H2O [RHEA:24809]
  (2R,3R)-2,3-dihydroxy-3-methylpentanoate = (S)-3-methyl-2-oxopentanoate + H2O [RHEA:27694]
Step 4 of 4: branched-chain-amino-acid transaminase (EC 2.6.1.42). Genes: ilvE (RD110_01225, A0A1P8K326)
  L-isoleucine + 2-oxoglutarate = (S)-3-methyl-2-oxopentanoate + L-glutamate [RHEA:24801]
  L-leucine + 2-oxoglutarate = 4-methyl-2-oxopentanoate + L-glutamate [RHEA:18321]
  L-valine + 2-oxoglutarate = 3-methyl-2-oxobutanoate + L-glutamate [RHEA:24813]

Pathway: L-valine biosynthesis (amino-acid biosynthesis) in Rhodoferax koreensis.
